Organism: Aspergillus luchuensis. Proteins placed by automatic annotation (unreviewed entries).

Sub-pathway: dimethylallyl diphosphate from isopentenyl diphosphate
Step 1 of 1: isopentenyl-diphosphate Delta-isomerase (EC 5.3.3.2). Genes: IDI1 (AKAW2_51608S, A0A7R7WE02)
  isopentenyl diphosphate = dimethylallyl diphosphate [RHEA:23284]

Pathway: dimethylallyl diphosphate biosynthesis (isoprenoid biosynthesis) in Aspergillus luchuensis.
